Pathway: Glycerolipid metabolism - Segatella oris
KEGG pathway poc00561
Organism: Segatella oris (Prokaryotes > Bacteria > Bacteroidota > Segatella)
Genes are placed on KEGG's reference pathway by orthology. The organism may not use every step.
Class: Metabolism > Lipid metabolism

[Reactions]
1-Acyl-sn-glycerol 3-phosphate => Phosphatidate. Phosphatidate + CoA <=> 1-Acyl-sn-glycerol 3-phosphate + Acyl-CoA (R02241, EC 2.3.1.51). Catalysed by 1-acyl-sn-glycerol-3-phosphate acyltransferase: plsC (NCTC13071_00326).
Digalactosyl-diacylglycerol => 1,2-Diacyl-3-beta-D-galactosyl-sn-glycerol. Digalactosyl-diacylglycerol + H2O <=> 1,2-Diacyl-3-beta-D-galactosyl-sn-glycerol + D-Galactose (R04470, EC 3.2.1.22). Catalysed by alpha-galactosidase: agaA (NCTC13071_01506).
D-Glycerate => 2-Phospho-D-glycerate. D-Glycerate + ATP <=> 2-Phospho-D-glycerate + ADP (R08572, EC 2.7.1.165). Catalysed by glycerate 2-kinase: glxK (NCTC13071_00226).
